Organism: Arenimonas metalli CF5-1. Proteins placed by automatic annotation (unreviewed entries).

Member: anhydro-N-acetylmuramic acid kinase (EC 2.7.1.170). Genes: anmK (N787_11080, A0A091B1C6)
  1,6-anhydro-N-acetyl-beta-muramate + ATP + H2O = N-acetyl-D-muramate 6-phosphate + ADP + H(+) [RHEA:24952]

Pathway: 1,6-anhydro-N-acetylmuramate degradation (amino-sugar metabolism) in Arenimonas metalli CF5-1.
